# Inositol phosphate metabolism - Dietzia lutea
KEGG pathway dlu00562
Organism: Dietzia lutea (Prokaryotes > Bacteria > Actinomycetota > Dietzia)
Genes are placed on KEGG's reference pathway by orthology. The organism may not use every step.
Class: Metabolism > Carbohydrate metabolism

[Reactions]
- 1D-myo-Inositol 3-phosphate => myo-Inositol. 1D-myo-Inositol 3-phosphate + H2O <=> myo-Inositol + Orthophosphate (R01187, EC 3.1.3.25). Catalysed by myo-inositol-1(or 4)-monophosphatase: A6035_05150, A6035_06855, A6035_07420.
- Inositol 1-phosphate => myo-Inositol. Inositol 1-phosphate + H2O <=> myo-Inositol + Orthophosphate (R01185, EC 3.1.3.25). Catalysed by myo-inositol-1(or 4)-monophosphatase: A6035_05150, A6035_06855, A6035_07420.
- 3-Oxopropanoate => Acetyl-CoA. 3-Oxopropanoate + CoA + NAD+ <=> Acetyl-CoA + CO2 + NADH + H+ (R00705, EC 1.2.1.18, 1.2.1.27). Catalysed by malonate-semialdehyde dehydrogenase (acetylating) / methylmalonate-semialdehyde dehydrogenase: A6035_11645.
- 3-Oxopropanoate => Acetyl-CoA. 3-Oxopropanoate + CoA + NADP+ <=> Acetyl-CoA + CO2 + NADPH + H+ (R00706, EC 1.2.1.18). Catalysed by malonate-semialdehyde dehydrogenase (acetylating) / methylmalonate-semialdehyde dehydrogenase: A6035_11645.
- Glycerone phosphate => D-Glyceraldehyde 3-phosphate. D-Glyceraldehyde 3-phosphate <=> Glycerone phosphate (R01015, EC 5.3.1.1). Catalysed by triosephosphate isomerase (TIM): A6035_08105.
- 1D-myo-Inositol 3-phosphate => 1-Phosphatidyl-1D-myo-inositol 3-phosphate. 1D-myo-Inositol 3-phosphate + CDP-diacylglycerol <=> 1-Phosphatidyl-1D-myo-inositol 3-phosphate + CMP (R13328, EC 2.7.8.-). Catalysed by phosphatidylinositol phosphate synthase: A6035_08410.
- myo-Inositol 4-phosphate => myo-Inositol. myo-Inositol 4-phosphate + H2O <=> myo-Inositol + Orthophosphate (R01186, EC 3.1.3.25). Catalysed by myo-inositol-1(or 4)-monophosphatase: A6035_05150, A6035_06855, A6035_07420.
- D-Glucose 6-phosphate <=> 1D-myo-Inositol 3-phosphate (R07324, EC 5.5.1.4). Catalysed by myo-inositol-1-phosphate synthase: A6035_16595.
